Folate Metabolism in Phenylobacterium zucineum HLK1
Subsystem of EMBL GEMs Phenylobacterium zucineum HLK1, a genome-scale metabolic model of Phenylobacterium zucineum HLK1. It holds 12 reactions and 8 genes.
The model file names no subsystems; reactions are grouped by the subsystem or pathway that their identifiers have in BiGG, VMH, KEGG or MetaCyc, so a group may be only a fragment of its pathway.

1. Glycolaldehyde dehydrogenase, EC 1.2.1.21
   Glycolaldehyde + H2O + NAD+ => Glycolate + 2 H+ + NADH  (cytosol)

2. 2-amino-4-hydroxy-6-hydroxymethyldihydropteridine diphosphokinase
   ATP + 2 Amino 4 hydroxy 6 hydroxymethyl 7 8 dihydropteridine => AMP + H+ + 2 Amino 4 hydroxy 6 hydroxymethyl 7 8 dihydropteridine diphosphate  (cytosol)
   Genes: WP_012522436.1

3. Dihydropteroate synthase, EC 2.5.1.15
   4-Aminobenzoate + 2 Amino 4 hydroxy 6 hydroxymethyl 7 8 dihydropteridine diphosphate => Dihydropteroate + Diphosphate  (cytosol)
   Genes: WP_012522436.1 or WP_012523829.1

4. Methylenetetrahydrofolate dehydrogenase (NADP), EC 1.5.1.5
   5,10-Methylenetetrahydrofolate + NADP+ <=> 5,10-Methenyltetrahydrofolate + NADPH  (cytosol)
   Genes: WP_012522586.1

5. Methenyltetrahydrofolate cyclohydrolase, EC 3.5.4.9
   H2O + 5,10-Methenyltetrahydrofolate <=> 10-Formyltetrahydrofolate + H+  (cytosol)
   Genes: WP_012522586.1

6. Formyltetrahydrofolate deformylase, EC 3.5.1.10
   10-Formyltetrahydrofolate + H2O => Formate + H+ + 5,6,7,8-Tetrahydrofolate  (cytosol)
   Genes: WP_012522963.1

7. Tetrahydrofolate aminomethyltransferase, EC 2.1.2.10
   H2O + 5,10-Methenyltetrahydrofolate => 5-Formyltetrahydrofolate + H+  (cytosol)
   Genes: WP_012522228.1

8. Aminomethyltransferase, EC 2.1.2.10
   5-Formyltetrahydrofolate + H+ => H2O + 5,10-Methenyltetrahydrofolate  (cytosol)
   Genes: WP_012523733.1

9. 5 formethyltetrahydrofolate cyclo ligase, EC 6.3.3.2
   5-Formyltetrahydrofolate + ATP => ADP + 5,10-Methenyltetrahydrofolate + Phosphate  (cytosol)
   Genes: WP_012523733.1

10. Methylenetetrahydrofolate dehydrogenase  NAD, EC 1.5.1.15
   5,10-Methylenetetrahydrofolate + NAD+ => 5,10-Methenyltetrahydrofolate + NADH  (cytosol)
   Genes: WP_012521639.1

11. 5,10-methylenetetrahydrofolate reductase (NADH), EC 1.5.1.20
   2 H+ + 5,10-Methylenetetrahydrofolate + NADH => 5-Methyltetrahydrofolate + NAD+  (cytosol)
   Genes: WP_012523198.1

12. 5,10-methylenetetrahydrofolate reductase (NADH), EC 1.5.1.20
   H+ + 5,10-Methylenetetrahydrofolate + NADH => 5-Methyltetrahydrofolate + NAD+  (cytosol)
   Genes: WP_012523198.1